Peptidoglycan recycling in Streptomyces bauhiniae

Class: Cell wall biogenesis. Proteins placed by automatic annotation (unreviewed entries).

Member: anhydro-N-acetylmuramic acid kinase (EC 2.7.1.170). Genes: anmK (E5083_08045, A0A4Z1DAF7)
  1,6-anhydro-N-acetyl-beta-muramate + ATP + H2O = N-acetyl-D-muramate 6-phosphate + ADP + H(+) [RHEA:24952]
